Lipoprotein biosynthesis (signal peptide cleavage) in Cohnella lupini

Class: Protein modification. Proteins placed by automatic annotation (unreviewed entries).

Other members. Genes: lspA (DFP95_107124, A0A3D9ICA9), lspA (DFP95_101292, A0A3D9IVQ4)
